CMP-3-deoxy-D-manno-octulosonate biosynthesis in Thiopseudomonas denitrificans

Class: Nucleotide-sugar biosynthesis. Proteins placed by automatic annotation (unreviewed entries).

Sub-pathway: CMP-3-deoxy-D-manno-octulosonate from 3-deoxy-D-manno-octulosonate and CTP
Step 1 of 1: 3-deoxy-manno-octulosonate cytidylyltransferase (EC 2.7.7.38). Genes: kdsB (DFQ45_101414, A0A4R6U6G8)
  3-deoxy-alpha-D-manno-oct-2-ulosonate + CTP = CMP-3-deoxy-beta-D-manno-octulosonate + diphosphate [RHEA:23448]
